Organism: Acer truncatum
Source: MapMan bin assignment (PLAZA 5.0)

Factor (1):
Atru.chr7.1304

Factor (2):
Atru.chr13.1807 Atru.chr13.1815

Factor (1):
Atru.chr10.236

Factor (1):
Atru.chr3.2190

Factor (2):
Atru.chr6.2293, Atru.chr6.2294

MapMan bin: Photosynthesis > photophosphorylation > photosystem I > assembly and maintenance
Identifier: 1.1.4.3
Parent bin: Photosynthesis > photophosphorylation > photosystem I
Child terms with annotated genes: Photosynthesis > photophosphorylation > photosystem I > assembly and maintenance > assembly factor (HCF101) (1); Photosynthesis > photophosphorylation > photosystem I > assembly and maintenance > assembly factor (PYG7) (2); Photosynthesis > photophosphorylation > photosystem I > assembly and maintenance > assembly factor (Y3IP1) (1); Photosynthesis > photophosphorylation > photosystem I > assembly and maintenance > assembly factor (PSA2) (1); Photosynthesis > photophosphorylation > photosystem I > assembly and maintenance > assembly factor (PSA3) (2)
